Organism: Eucalyptus grandis
Source: EgrandisCyc enzyme list, placed on PMN pathways by enzyme name (computationally predicted pathway/genome database)

Reactions in order:
1. 2-oxoglutarate + a [2-oxoglutarate dehydrogenase E2 protein] N6-lipoyl-L-lysine + H+ => a [2-oxoglutarate dehydrogenase E2 protein] N6-S-succinyldihydrolipoyl-L-lysine + CO2 (EC 1.2.4.2)
   enzyme: 2-oxoglutarate decarboxylase, encoded by Eucgr.G01375
   follows step 3
2. coenzyme A + a [2-oxoglutarate dehydrogenase E2 protein] N6-S-succinyldihydrolipoyl-L-lysine => succinyl-CoA + a [2-oxoglutarate dehydrogenase E2 protein] N6-dihydrolipoyl-L-lysine (EC 2.3.1.61)
   enzyme: dihydrolipoyltranssuccinylase, encoded by Eucgr.D01602
3. a [2-oxoglutarate dehydrogenase E2 protein] N6-dihydrolipoyl-L-lysine + NAD+ => a [2-oxoglutarate dehydrogenase E2 protein] N6-lipoyl-L-lysine + NADH + H+ (EC 1.8.1.4)
   no enzyme is linked to this step in the database

Genes (2): Eucgr.G01375, Eucgr.D01602

This is the pathway 2-oxoglutarate decarboxylation to succinyl-CoA

Identifier: PWY-5084
Synonyms: 2-oxoglutarate dehydrogenase complex; 2-ketoglutarate dehydrogenase complex; 2-oxoglutarate dehydrogenase system; 2-ketoglutarate dehydrogenase system; α-ketoglutarate dehydrogenase system
Pathway class: Respiration
Evidence in the reference record: experimental

Summary (from the reference record of this pathway):
General Information: 2-oxo acid dehydrogenase complexes convert 2-oxo acids to the corresponding acyl-CoA derivatives and produce NADH and CO2 in an irreversible reaction. Five members of this family are known at present, including the pyruvate decarboxylase complex (PDHC, see pyruvate decarboxylation to acetyl CoA), the α-ketoglutarate dehydrogenase complex (OGDHC; this pathway) and the glycine decarboxylase complex (GDHC; see photorespiration). They all function at strategic points in (usually aerobic) catabolic pathways and are subject to stringent control [PMID 9655933]. With the exception of GDHC, the 2-oxo acid dehydrogenase complexes share a common structure. They consist of three main components, namely a 2-oxo acid dehydrogenase (E1), a dihydrolipoamide acyltransferase (E2), and dihydrolipoamide dehydrogenase (E3). In mitochondria, the E1 component is a heterodimer composed of two subunits. E1, which contains a thiamin diphosphate cofactor, catalyzes the binding of the 2-oxo acid to the lipoyl group of E2, which then transfers an acyl group (the nature of the acyl group depends on the particular enzyme) to coenzyme A, forming an acyl-CoA, while reducing the lipoyl group to dihydrolipoyl. E3 then transfers the protons to NAD+, forming NADH and restoring the dihydrolipoyllysine group back to lipoyllysine. The pathway illustrated here presents the reactions catalyzed by the α-ketoglutarate dehydrogenase complex, a key enzyme of the TCA cycle II (plants and fungi). These reactions are summarized by the general reaction 2-oxoglutarate + coenzyme A + NAD+ → succinyl-CoA + CO2 + NADH.
